Organism: Utricularia gibba
Source: MapMan bin assignment (PLAZA 5.0)

Genes assigned to this bin (1):
- unitig_26.g9038

MapMan bin: Protein homeostasis > ubiquitin-proteasome system > ubiquitin-fold protein deconjugation > ubiquitin deconjugation > OTU deubiquitinase activities > deubiquitinase (OTU5)
Identifier: 19.2.3.1.2.4
Parent bin: Protein homeostasis > ubiquitin-proteasome system > ubiquitin-fold protein deconjugation > ubiquitin deconjugation > OTU deubiquitinase activities
